Pathway: Cytoskeleton in muscle cells - Prunus mume (Japanese apricot)
KEGG pathway pmum04820
Organism: Prunus mume (Japanese apricot) (Eukaryotes > Plants > Eudicots > Rose family)
Projected from a reference pathway through KEGG orthologs, so not all of it need apply to this organism.
Class: Cellular Processes > Cell motility

Genes
* 103320473: LIM domain-containing protein WLIM1-like [K09377]
* PLIM2B (103331891): LIM domain-containing protein PLIM2b [K09377]
* 103332737: LIM domain-containing protein WLIM2b [K09377]
* 103335084: LIM domain-containing protein WLIM1-like [K09377]
* 103337489: LIM domain-containing protein WLIM2b-like [K09377]
* 103338306: LIM domain-containing protein WLIM1-like [K09377]
* 103328776: peroxisomal and mitochondrial division factor 2 [K10374]
* CPA (103344599): F-actin-capping protein subunit alpha [K10364]
* CPB (103336177): probable F-actin-capping protein subunit beta [K10365]
* ENOC (103320295): cytosolic enolase 3 [K01689; EC 4.2.1.11]
* 103333317: enolase [K01689; EC 4.2.1.11]
* 103339742: enolase [K01689; EC 4.2.1.11]
* ENO1 (103342240): enolase 1, chloroplastic [K01689; EC 4.2.1.11]
* 103321644: AMP deaminase-like isoform X2 [K01490; EC 3.5.4.6]
* FAC1 (103341659): AMP deaminase isoform X1 [K01490; EC 3.5.4.6]
* 103330928: LOW QUALITY PROTEIN: protein SAD1/UNC-84 domain protein 1-like [K19347]
